# Valine, leucine and isoleucine degradation - Pseudomonas serboccidentalis
KEGG pathway plis00280
Organism: Pseudomonas serboccidentalis (Prokaryotes > Bacteria > other Gammaproteobacteria > Pseudomonas)
Projected from a reference pathway through KEGG orthologs, so not all of it need apply to this organism.
Only part of this genome's gene assignments is listed here.
Class: Metabolism > Amino acid metabolism

Leucine degradation, leucine => acetoacetate + acetyl-CoA (module M00036, complete in this genome):
Step 1: L-Leucine <=> 4-Methyl-2-oxopentanoate. Reaction R01090.
Step 2: 4-Methyl-2-oxopentanoate + Enzyme N6-(lipoyl)lysine => [Dihydrolipoyllysine-residue (2-methylpropanoyl)transferase] S-(3-methylbutanoyl)dihydrolipoyllysine. 4-Methyl-2-oxopentanoate + Thiamin diphosphate <=> 3-Methyl-1-hydroxybutyl-ThPP + CO2 (R07601, EC 1.2.4.4). Catalysed by 2-oxoisovalerate dehydrogenase E1 component subunit alpha: NN484_21270. Then: 3-Methyl-1-hydroxybutyl-ThPP + Enzyme N6-(lipoyl)lysine <=> [Dihydrolipoyllysine-residue (2-methylpropanoyl)transferase] S-(3-methylbutanoyl)dihydrolipoyllysine + Thiamin diphosphate (R07602, EC 1.2.4.4). Catalysed by 2-oxoisovalerate dehydrogenase E1 component subunit alpha: NN484_21270.
Step 3: [Dihydrolipoyllysine-residue (2-methylpropanoyl)transferase] S-(3-methylbutanoyl)dihydrolipoyllysine => 3-Methylbutanoyl-CoA + Enzyme N6-(dihydrolipoyl)lysine. Reaction R04097.
Step 4: Enzyme N6-(dihydrolipoyl)lysine => Enzyme N6-(lipoyl)lysine. Enzyme N6-(dihydrolipoyl)lysine + NAD+ <=> Enzyme N6-(lipoyl)lysine + NADH + H+ (R07618, EC 1.8.1.4). Catalysed by dihydrolipoyl dehydrogenase: lpdA (NN484_06665), lpdA (NN484_18720), lpdA (NN484_21255).
Step 5: From the product of step 3: 3-Methylbutanoyl-CoA => 3-Methylcrotonyl-CoA. 3-Methylbutanoyl-CoA + FAD <=> 3-Methylcrotonyl-CoA + FADH2 (R04095, EC 1.3.8.7). Catalysed by acyl-CoA dehydrogenase: NN484_11795.
Step 6: 3-Methylcrotonyl-CoA => 3-Methylglutaconyl-CoA. ATP + 3-Methylcrotonyl-CoA + HCO3- <=> ADP + Orthophosphate + 3-Methylglutaconyl-CoA (R04138, EC 6.4.1.4). Catalysed by 3-methylcrotonyl-CoA carboxylase beta subunit: NN484_11765.
Step 7: 3-Methylglutaconyl-CoA <=> (S)-3-Hydroxy-3-methylglutaryl-CoA. Reaction R02085.
Step 8: (S)-3-Hydroxy-3-methylglutaryl-CoA => Acetoacetate. (S)-3-Hydroxy-3-methylglutaryl-CoA <=> Acetyl-CoA + Acetoacetate (R01360, EC 4.1.3.4). Catalysed by hydroxymethylglutaryl-CoA lyase: NN484_11780.

Further reactions:
3-Methyl-2-oxobutanoic acid + Thiamin diphosphate => 2-Methyl-1-hydroxypropyl-ThPP. 3-Methyl-2-oxobutanoic acid + Thiamin diphosphate <=> 2-Methyl-1-hydroxypropyl-ThPP + CO2 (R07599, EC 1.2.4.4). Catalysed by 2-oxoisovalerate dehydrogenase E1 component subunit alpha: NN484_21270.
2-Methyl-1-hydroxypropyl-ThPP + Enzyme N6-(lipoyl)lysine <=> [Dihydrolipoyllysine-residue (2-methylpropanoyl)transferase] S-(2-methylpropanoyl)dihydrolipoyllysine + Thiamin diphosphate (R07600, EC 1.2.4.4). Catalysed by 2-oxoisovalerate dehydrogenase E1 component subunit alpha: NN484_21270.
(S)-3-Methyl-2-oxopentanoic acid + Thiamin diphosphate => 2-Methyl-1-hydroxybutyl-ThPP. (S)-3-Methyl-2-oxopentanoic acid + Thiamin diphosphate <=> 2-Methyl-1-hydroxybutyl-ThPP + CO2 (R07603, EC 1.2.4.4). Catalysed by 2-oxoisovalerate dehydrogenase E1 component subunit alpha: NN484_21270.
Enzyme N6-(lipoyl)lysine + 2-Methyl-1-hydroxybutyl-ThPP => [Dihydrolipoyllysine-residue (2-methylpropanoyl)transferase] S-(2-methylbutanoyl)dihydrolipoyllysine + Thiamin diphosphate. 2-Methyl-1-hydroxybutyl-ThPP + Enzyme N6-(lipoyl)lysine <=> [Dihydrolipoyllysine-residue (2-methylpropanoyl)transferase] S-(2-methylbutanoyl)dihydrolipoyllysine + Thiamin diphosphate (R07604, EC 1.2.4.4). Catalysed by 2-oxoisovalerate dehydrogenase E1 component subunit alpha: NN484_21270.
(S)-2-Methylbutanoyl-CoA => 2-Methylbut-2-enoyl-CoA. (S)-2-Methylbutanoyl-CoA + Acceptor <=> 2-Methylbut-2-enoyl-CoA + Reduced acceptor (R03172, EC 1.3.8.7). Catalysed by acyl-CoA dehydrogenase: NN484_11795.
2-Methylbut-2-enoyl-CoA => (2S,3S)-3-Hydroxy-2-methylbutanoyl-CoA. (2S,3S)-3-Hydroxy-2-methylbutanoyl-CoA <=> 2-Methylbut-2-enoyl-CoA + H2O (R04204, EC 4.2.1.17). Catalysed by 3-hydroxyacyl-CoA dehydrogenase / enoyl-CoA hydratase / 3-hydroxybutyryl-CoA epimerase / enoyl-CoA isomerase: fadB (NN484_18360).
(2S,3S)-3-Hydroxy-2-methylbutanoyl-CoA <=> 2-Methylacetoacetyl-CoA. (2S,3S)-3-Hydroxy-2-methylbutanoyl-CoA + NAD+ <=> 2-Methylacetoacetyl-CoA + NADH + H+ (R04203, EC 1.1.1.35). Catalysed by 3-hydroxyacyl-CoA dehydrogenase / enoyl-CoA hydratase / 3-hydroxybutyryl-CoA epimerase / enoyl-CoA isomerase: fadB.
Acetyl-CoA <=> Acetoacetyl-CoA. 2 Acetyl-CoA <=> CoA + Acetoacetyl-CoA (R00238, EC 2.3.1.9). Catalysed by acetyl-CoA C-acetyltransferase: NN484_07630, NN484_10475.
2-Methylpropanoyl-CoA => 2-Methylprop-2-enoyl-CoA. 2-Methylpropanoyl-CoA + Acceptor <=> 2-Methylprop-2-enoyl-CoA + Reduced acceptor (R02661, EC 1.3.8.7). Catalysed by acyl-CoA dehydrogenase: NN484_11795.
2-Methylprop-2-enoyl-CoA => (S)-3-Hydroxyisobutyryl-CoA. 2-Methylprop-2-enoyl-CoA + H2O <=> (S)-3-Hydroxyisobutyryl-CoA (R04224, EC 4.2.1.17). Catalysed by 3-hydroxyacyl-CoA dehydrogenase / enoyl-CoA hydratase / 3-hydroxybutyryl-CoA epimerase / enoyl-CoA isomerase: fadB.
(S)-3-Hydroxyisobutyrate <=> (S)-Methylmalonate semialdehyde. (S)-3-Hydroxyisobutyrate + NAD+ <=> (S)-Methylmalonate semialdehyde + NADH + H+ (R05066, EC 1.1.1.31). Catalysed by 3-hydroxyisobutyrate dehydrogenase: mmsB (NN484_00050).
3-Methylcrotonyl-CoA <=> 3-Hydroxyisovaleryl-CoA. 3-Hydroxyisovaleryl-CoA <=> 3-Methylcrotonyl-CoA + H2O (R04137, EC 4.2.1.17). Catalysed by 3-hydroxyacyl-CoA dehydrogenase / enoyl-CoA hydratase / 3-hydroxybutyryl-CoA epimerase / enoyl-CoA isomerase: fadB.
Acetoacetate => Acetoacetyl-CoA. ATP + Acetoacetate + CoA <=> AMP + Diphosphate + Acetoacetyl-CoA (R01357, EC 6.2.1.16). Catalysed by acetoacetyl-CoA synthetase: NN484_09640.

Modules complete in this genome:
Leucine degradation, leucine => acetoacetate + acetyl-CoA (M00036)
